Chondroitin sulfate biosynthesis in Amazona aestiva

Class: Glycan metabolism. Proteins placed by automatic annotation (unreviewed entries).

Member: protein xylosyltransferase (EC 2.4.2.26). Genes: AAES_259386 (A0A0Q3SYU2), AAES_14565 (A0A0Q3XBT8)
  L-seryl-[protein] + UDP-alpha-D-xylose = 3-O-(beta-D-xylosyl)-L-seryl-[protein] + UDP + H(+) [RHEA:50192]
